AGORA2 Lachnospiraceae nov ERR2221183: Propanoate metabolism
Organism: Lachnospiraceae nov ERR2221183
4 reactions and 12 genes.
Reactions are grouped by the subsystem they have in other AGORA2 strains.

1. Acetoacetyl Coenzyme A:Acetate Coa-Transferase (AACOAT), EC 6.2.1.16
   Acetoacetate + ATP + CoA → Acetoacetyl-CoA + AMP + Diphosphate  (cytoplasm)
   Genes: (ERR2221183.contigs.RAST.CDS.2953 or ERR2221183.contigs.RAST.CDS.2143 or ERR2221183.contigs.RAST.CDS.1024 or ERR2221183.contigs.RAST.CDS.772 or ERR2221183.contigs.RAST.CDS.1877 or ERR2221183.contigs.RAST.CDS.2230) and unknown gene

2. 2-Oxobutanoate formate lyase (OBTFL), EC 2.3.1.54
   2-Oxobutanoate + CoA → Formate + Propanoyl-CoA  (cytoplasm)
   Genes: ERR2221183.contigs.RAST.CDS.3049 or ERR2221183.contigs.RAST.CDS.1103 or ERR2221183.contigs.RAST.CDS.1089 or ERR2221183.contigs.RAST.CDS.1090

3. Phosphate acetyltransferase (PTA2), EC 2.3.1.8
   phosphate + Propanoyl-CoA → CoA + Propanoyl phosphate  (cytoplasm)
   Genes: ERR2221183.contigs.RAST.CDS.3037

4. Propionate kinase (PPAKr), EC 2.7.2.1
   ADP + Propanoyl phosphate ⇌ ATP + Propionate  (cytoplasm)
   Genes: ERR2221183.contigs.RAST.CDS.3038

Genes: ERR2221183.contigs.RAST.CDS.2953, ERR2221183.contigs.RAST.CDS.2143, ERR2221183.contigs.RAST.CDS.1024, ERR2221183.contigs.RAST.CDS.772, ERR2221183.contigs.RAST.CDS.1877, ERR2221183.contigs.RAST.CDS.2230, ERR2221183.contigs.RAST.CDS.3049, ERR2221183.contigs.RAST.CDS.1103, ERR2221183.contigs.RAST.CDS.1089, ERR2221183.contigs.RAST.CDS.1090, ERR2221183.contigs.RAST.CDS.3038, ERR2221183.contigs.RAST.CDS.3037